L-serine biosynthesis in Pseudidiomarina tainanensis

Class: Amino-acid biosynthesis. Proteins placed by automatic annotation (unreviewed entries).

Sub-pathway: L-serine from 3-phospho-D-glycerate
Step 1 of 3: phosphoglycerate dehydrogenase (EC 1.1.1.95); 2-oxoglutarate reductase (EC 1.1.1.399). Genes: SAMN04488070_2120 (A0A1I6HUF5), DET45_10921 (A0A317Q7I7)
  (2R)-3-phosphoglycerate + NAD(+) = 3-phosphooxypyruvate + NADH + H(+) [RHEA:12641]
  (R)-2-hydroxyglutarate + NAD(+) = 2-oxoglutarate + NADH + H(+) [RHEA:49612]
Step 2 of 3: phosphoserine transaminase (EC 2.6.1.52). Genes: serC (SAMN04488070_0431, A0A1I6GBI8), serC (DET45_10242, A0A317Q9V6)
  O-phospho-L-serine + 2-oxoglutarate = 3-phosphooxypyruvate + L-glutamate [RHEA:14329]
  4-(phosphooxy)-L-threonine + 2-oxoglutarate = (R)-3-hydroxy-2-oxo-4-phosphooxybutanoate + L-glutamate [RHEA:16573]
Step 3 of 3: phosphoserine phosphatase (EC 3.1.3.3). Genes: SAMN04488070_2315 (A0A1I6I299), DET45_11632 (A0A317Q1U1)
  O-phospho-L-serine + H2O = L-serine + phosphate [RHEA:21208]
  O-phospho-D-serine + H2O = D-serine + phosphate [RHEA:24873]
